Organism: Acetilactobacillus jinshanensis. Proteins placed by automatic annotation (unreviewed entries).

Member: glucose-6-phosphate isomerase (EC 5.3.1.9). Genes: pgi (ELX58_04780, A0A4P6ZM21)
  alpha-D-glucose 6-phosphate = beta-D-fructose 6-phosphate [RHEA:11816]
Member: triose-phosphate isomerase (EC 5.3.1.1). Genes: ELX58_06755 (A0A4P6ZN23)
  D-glyceraldehyde 3-phosphate = dihydroxyacetone phosphate [RHEA:18585]

Pathway: gluconeogenesis (carbohydrate biosynthesis) in Acetilactobacillus jinshanensis.
